Thymidylate biosynthesis in Acetobacterium woodii DSM 1030

Genome GCF_000247605.1 (Clostridia); 6 of 7 orthologous groups present.

- NrdD, Anaerobic ribonucleoside-triphosphate reductase (COG1328; EC 1.1.98.6): AWO_RS02250 (WP_014354840.1, 794 aa)
- Dcd, dCTP deaminase (COG0717; EC 3.5.4.13): AWO_RS06660 (WP_014355680.1, 177 aa), AWO_RS18505 (WP_014355828.1, 396 aa)
- Dut, dUTP pyrophosphatase (dUTPase) (COG0756; EC 3.6.1.23): AWO_RS07425 (WP_014355829.1, 146 aa), AWO_RS10055 (WP_041671246.1, 149 aa)
- ThyA, Thymidylate synthase (COG0207; EC 2.1.1.45): AWO_RS18580 (WP_014355980.1, 248 aa)
- ThyX, Thymidylate synthase, FAD-dependent (COG1351; EC 2.1.1.148): AWO_RS05595 (WP_014355488.1, 256 aa)
- Tmk, Thymidylate kinase (COG0125; EC 2.7.4.9): AWO_RS20055 (WP_041671700.1, 231 aa)
Not found in this genome: Dut2 (COG4508)
